Organism: Pseudomonas kairouanensis. Proteins placed by automatic annotation (unreviewed entries).

Sub-pathway: CMP-3-deoxy-D-manno-octulosonate from 3-deoxy-D-manno-octulosonate and CTP
Step 1 of 1: 3-deoxy-manno-octulosonate cytidylyltransferase (EC 2.7.7.38). Genes: kdsB (DYL59_21430, A0A4Z0AJE4)
  3-deoxy-alpha-D-manno-oct-2-ulosonate + CTP = CMP-3-deoxy-beta-D-manno-octulosonate + diphosphate [RHEA:23448]

Pathway: CMP-3-deoxy-D-manno-octulosonate biosynthesis (nucleotide-sugar biosynthesis) in Pseudomonas kairouanensis.
